A KEGG organism pathway
Organism: Encephalitozoon hellem (Eukaryotes > Fungi > Fungi incertae sedis > Microsporidia)
Projected from a reference pathway through KEGG orthologs, so not all of it need apply to this organism.

## Reactions
* Glycine => L-Serine. 5,10-Methylenetetrahydrofolate + Glycine + H2O <=> Tetrahydrofolate + L-Serine (R00945, EC 2.1.2.1). Catalysed by glycine hydroxymethyltransferase: EHEL_010060, EHEL_011330.
* 2-Phospho-D-glycerate <=> Phosphoenolpyruvate. 2-Phospho-D-glycerate <=> Phosphoenolpyruvate + H2O (R00658, EC 4.2.1.11). Catalysed by enolase 1/2/3: EHEL_101720.
* Acetate <=> Acetyl-CoA. ATP + Acetate + CoA <=> AMP + Diphosphate + Acetyl-CoA (R00235, EC 6.2.1.1). Catalysed by acetyl-CoA synthetase: EHEL_050350.
* Glycerone phosphate <=> D-Fructose 1,6-bisphosphate. D-Fructose 1,6-bisphosphate <=> Glycerone phosphate + D-Glyceraldehyde 3-phosphate (R01068, EC 4.1.2.13). Catalysed by fructose-bisphosphate aldolase, class I: EHEL_010100.
* D-Fructose 6-phosphate => D-Fructose 1,6-bisphosphate. ATP + D-Fructose 6-phosphate <=> ADP + D-Fructose 1,6-bisphosphate (R00756, EC 2.7.1.11). Catalysed by 6-phosphofructokinase 1: EHEL_030590.
* L-Serine => 5,10-Methylenetetrahydromethanopterin. L-Serine + 5,6,7,8-Tetrahydromethanopterin <=> 5,10-Methylenetetrahydromethanopterin + Glycine + H2O (R09099, EC 2.1.2.1). Catalysed by glycine hydroxymethyltransferase: EHEL_010060, EHEL_011330.
* 2-Phospho-D-glycerate <=> 3-Phospho-D-glycerate (R01518, EC 5.4.2.12). Catalysed by 2,3-bisphosphoglycerate-independent phosphoglycerate mutase: EHEL_101070.

The pathway described above: Methane metabolism - Encephalitozoon hellem
KEGG pathway ehe00680
Class: Metabolism > Energy metabolism

Methane is metabolized principally by methanotrophs and methanogens in the global carbon cycle. Methanotrophs consume methane as the only source of carbon, while methanogens produce methane as a metabolic byproduct. Methylotrophs, which are microorganisms that can obtain energy for growth by oxidizing one-carbon compounds, such as methanol and methane, are situated between methanotrophs and methanogens. Methanogens can obtain energy for growth by converting a limited number of substrates to methane under anaerobic conditions. Three types of methanogenic pathways are known: CO2 to methane, methanol to methane, and acetate to methane. Methanogens use 2-mercaptoethanesulfonate (CoM; coenzyme M) as the terminal methyl carrier in methanogenesis and have four enzymes for CoM biosynthesis. Coenzyme B-Coenzyme M heterodisulfide reductase (Hdr), requiring for the final reaction steps of methanogenic pathway, is divided into two types: cytoplasmic HdrABC in most methanogens and membrane-bound HdrED in Methanosarcina species. In methanotrophs and methyltrophs methane is oxidized to form formaldehyde, which is at the diverging point for further oxidation to CO2 for energy source and assimilation for biosynthesis. There are three pathways that convert formaldehyde to C2 or C3 compounds: serine pathway, ribulose monophosphate pathway, and xylulose monophosphate pathway. The first two pathways are found in prokaryotes and the third is found in yeast. As a special case of methylotrophs, various amines can be used as carbon sources in trimethylamine metabolism.
